Nucleotide Salvage Pathway in Sulfurovum lithotrophicum ATCC BAA 797
Subsystem of EMBL GEMs Sulfurovum lithotrophicum ATCC BAA 797, a genome-scale metabolic model of Sulfurovum lithotrophicum ATCC BAA 797. It holds 63 reactions and 37 genes.
The model file names no subsystems; reactions are grouped by the subsystem or pathway that their identifiers have in BiGG, VMH, KEGG or MetaCyc, so a group may be only a fragment of its pathway.

1. Adenine deaminase, EC 3.5.4.2
   Adenine + H+ + H2O => Hypoxanthine + Ammonium  (cytosol)
   Genes: WP_046551330.1

2. Hypoxanthine phosphoribosyltransferase (Hypoxanthine), EC 2.4.2.8
   Hypoxanthine + 5-Phospho-alpha-D-ribose 1-diphosphate => IMP + Diphosphate  (cytosol)
   Genes: WP_046550772.1

3. 5'-nucleotidase (IMP), EC 3.1.3.5
   H2O + IMP => Inosine + Phosphate  (cytosol)
   Genes: WP_046551516.1

4. Insosine kinase, EC 2.7.1.73
   ATP + Inosine => ADP + H+ + IMP  (cytosol)

5. Adenylate kinase, EC 2.7.4.3
   AMP + ATP <=> 2 ADP  (cytosol)
   Genes: WP_046550770.1

6. Adenylate cyclase, EC 4.6.1.1
   ATP => CAMP + Diphosphate  (cytosol)

7. 3',5'-cyclic-nucleotide phosphodiesterase, EC 3.1.4.53
   CAMP + H2O => AMP + H+  (cytosol)
   Genes: WP_046550730.1

8. Adenine phosphoribosyltransferase, EC 2.4.2.8
   Adenine + 5-Phospho-alpha-D-ribose 1-diphosphate => AMP + Diphosphate  (cytosol)
   Genes: WP_046550907.1

9. Ap4A synthetase, EC 2.7.7
   2 ATP + H+ => P1,P4-Bis(5'-adenosyl) tetraphosphate + Diphosphate  (cytosol)
   Genes: WP_046551533.1

10. Ap4A hydrolase, EC 3.6.1.41
   P1,P4-Bis(5'-adenosyl) tetraphosphate + H2O => 2 ADP + 2 H+  (cytosol)
   Genes: WP_046551416.1

11. ATP amine hydrolysis (spontaneous), EC 3.5.4.18
   ATP + H+ + H2O => ITP + Ammonium  (cytosol)
   Genes: none (spontaneous)

12. Nucleoside triphosphate pyrophosphorylase (itp), EC 3.6.1.8
   H2O + ITP => H+ + IMP + Diphosphate  (cytosol)
   Genes: WP_046550301.1

13. Deoxyadenylate kinase, EC 2.7.4.3
   ATP + DAMP <=> ADP + DADP  (cytosol)
   Genes: WP_046550770.1 or WP_046551219.1

14. Nucleoside-diphosphate kinase (ATP:dADP), EC 2.7.4.6
   ATP + DADP <=> ADP + DATP  (cytosol)
   Genes: WP_046550390.1

15. Deoxyguanylate kinase (dGMP:ATP), EC 2.7.4.8
   ATP + DGMP <=> ADP + DGDP  (cytosol)
   Genes: WP_084721984.1

16. Nucleoside-diphosphate kinase (ATP:dGDP), EC 2.7.4.6
   ATP + DGDP <=> ADP + DGTP  (cytosol)
   Genes: WP_046550390.1

17. Nucleoside triphosphate tripolyhydrolase, EC 3.1.5.1
   DGTP + H2O => Deoxyguanosine + Inorganic triphosphate  (cytosol)
   Genes: WP_046551825.1

18. Diguanylate cyclase
   2 GTP => 2 Diphosphate + Cyclic diguanosine monophosphate  (cytosol)
   Genes: WP_046550144.1 or WP_046550278.1 or WP_046550950.1 or WP_046551525.1 or WP_052746078.1 or WP_052746103.1 or WP_052746107.1 or WP_052746112.1 or WP_084722032.1 or WP_084722092.1

19. GTP diphosphohydrolase, EC 3.6.1.5
   GTP + 2 H2O => GMP + 2 H+ + 2 Phosphate  (cytosol)
   Genes: WP_046550628.1

20. Guanylate kinase (GMP:ATP), EC 2.7.4.8
   ATP + GMP <=> ADP + GDP  (cytosol)
   Genes: WP_084721984.1

21. 5'-nucleotidase (GMP), EC 3.1.3.5
   GMP + H2O => Guanosine + Phosphate  (cytosol)
   Genes: WP_046551450.1 or WP_046551516.1

22. Guanosine kinase, EC 2.7.1.73
   ATP + Guanosine => ADP + GMP + H+  (cytosol)

23. GTP amine hydrolysis (spontaneous)
   GTP + H+ + H2O => Ammonium + XTP  (cytosol)
   Genes: none (spontaneous)

24. Nucleoside triphosphate pyrophosphorylase (xtp), EC 3.6.1.66
   H2O + XTP => H+ + Diphosphate + Xanthosine 5'-phosphate  (cytosol)
   Genes: WP_046550301.1

25. 5'-nucleotidase (XMP), EC 3.1.3.5
   H2O + Xanthosine 5'-phosphate => Phosphate + Xanthosine  (cytosol)
   Genes: WP_046551450.1 or WP_046551516.1

26. Guanine deaminase, EC 3.5.4.3
   Guanine + H+ + H2O => Ammonium + Xanthine  (cytosol)
   Genes: WP_046551034.1

27. Xanthine phosphoribosyltransferase, EC 2.4.2.8
   5-Phospho-alpha-D-ribose 1-diphosphate + Xanthine => Diphosphate + Xanthosine 5'-phosphate  (cytosol)
   Genes: WP_046550772.1

28. Guanine phosphoribosyltransferase, EC 2.4.2.8
   Guanine + 5-Phospho-alpha-D-ribose 1-diphosphate => GMP + Diphosphate  (cytosol)
   Genes: WP_046550772.1

29. Linear diguanylate phosphodiesterase
   H2O + 5-Phosphoguanylyl(3->5)guanosine => 2 GMP + H+  (cytosol)

30. Nucleoside-diphosphate kinase (ATP:GDP), EC 2.7.4.6
   ATP + GDP <=> ADP + GTP  (cytosol)
   Genes: WP_046550390.1

31. Nucleoside-diphosphate kinase (ATP:UDP), EC 2.7.4.6
   ATP + UDP <=> ADP + UTP  (cytosol)
   Genes: WP_046550390.1

32. Ribonucleoside triphosphate reductase  UTP, EC 1.17.4.2
   Reduced thioredoxin + UTP => DUTP + H2O + Oxidized thioredoxin  (cytosol)
   Genes: WP_046551698.1

33. Nucleoside-diphosphate kinase (ATP:dUDP), EC 2.7.4.6
   ATP + DUDP <=> ADP + DUTP  (cytosol)
   Genes: WP_046550390.1

34. Nucleoside-diphosphate kinase (ATP:CDP), EC 2.7.4.6
   ATP + CDP <=> ADP + CTP  (cytosol)
   Genes: WP_046550390.1

35. Ribonucleoside triphosphate reductase  CTP, EC 1.17.4.2
   CTP + Reduced thioredoxin => DCTP + H2O + Oxidized thioredoxin  (cytosol)
   Genes: WP_046551698.1

36. DCTP deaminase, EC 3.5.4.13
   DCTP + H+ + H2O => DUTP + Ammonium  (cytosol)
   Genes: WP_046550240.1

37. Nucleoside-diphosphate kinase (ATP:dCDP), EC 2.7.4.6
   ATP + DCDP <=> ADP + DCTP  (cytosol)
   Genes: WP_046550390.1

38. Nicotinate-nucleotide adenylyltransferase, EC 2.7.7.18
   ATP + H+ + Nicotinate D-ribonucleotide <=> Deamino-NAD+ + Diphosphate  (cytosol)
   Genes: WP_046550177.1

39. 5'-nucleotidase (dCMP), EC 3.1.3.89
   DCMP + H2O => Deoxycytidine + Phosphate  (cytosol)
   Genes: WP_046551450.1

40. 5'-nucleotidase (CMP), EC 3.1.3.91
   CMP + H2O => Cytidine + Phosphate  (cytosol)
   Genes: WP_046551450.1 or WP_046551516.1

41. 5'-nucleotidase (dAMP), EC 3.1.3.89
   DAMP + H2O => Deoxyadenosine + Phosphate  (cytosol)
   Genes: WP_046551450.1

42. 5'-nucleotidase (AMP), EC 3.1.3.5
   AMP + H2O => Adenosine + Phosphate  (cytosol)
   Genes: WP_046551450.1 or WP_046551516.1

43. 5'-nucleotidase (dGMP), EC 3.1.3.89
   DGMP + H2O => Deoxyguanosine + Phosphate  (cytosol)
   Genes: WP_046551450.1

44. Pyruvate kinase(2), EC 2.7.1.40
   H+ + Phosphoenolpyruvate + UDP => Pyruvate + UTP  (cytosol)
   Genes: WP_046551574.1

45. Pyruvate kinase(3), EC 2.7.1.40
   GDP + H+ + Phosphoenolpyruvate => GTP + Pyruvate  (cytosol)
   Genes: WP_046551574.1

46. Pyruvate kinase(4), EC 2.7.1.40
   CDP + H+ + Phosphoenolpyruvate => CTP + Pyruvate  (cytosol)
   Genes: WP_046551574.1

47. Ribonucleoside-diphosphate reductase (ADP), EC 1.17.4.1
   ADP + Reduced thioredoxin => DADP + H2O + Oxidized thioredoxin  (cytosol)
   Genes: WP_046550714.1 or (WP_046551884.1 and WP_046551888.1)

48. Ribonucleoside-diphosphate reductase (GDP), EC 1.17.4.1
   GDP + Reduced thioredoxin => DGDP + H2O + Oxidized thioredoxin  (cytosol)
   Genes: WP_046550714.1 or (WP_046551884.1 and WP_046551888.1)

49. Ribonucleoside-diphosphate reductase (CDP), EC 1.17.4.1
   CDP + Reduced thioredoxin => DCDP + H2O + Oxidized thioredoxin  (cytosol)
   Genes: WP_046550714.1 or (WP_046551884.1 and WP_046551888.1)

50. Ribonucleoside-diphosphate reductase (UDP), EC 1.17.4.1
   Reduced thioredoxin + UDP => DUDP + H2O + Oxidized thioredoxin  (cytosol)
   Genes: WP_046550714.1 or (WP_046551884.1 and WP_046551888.1)

51. Uridylate kinase (dUMP), EC 2.7.4.9
   ATP + DUMP <=> ADP + DUDP  (cytosol)
   Genes: WP_046551234.1

52. Ribonucleoside triphosphate reductase  ATP, EC 1.17.4.2
   ATP + Reduced thioredoxin => DATP + H2O + Oxidized thioredoxin  (cytosol)
   Genes: WP_046551698.1

53. Ribonucleoside triphosphate reductase  GTP, EC 1.17.4.2
   GTP + Reduced thioredoxin => DGTP + H2O + Oxidized thioredoxin  (cytosol)
   Genes: WP_046551698.1

54. DTMP kinase, EC 2.7.4.9
   ATP + DTMP <=> ADP + DTDP  (cytosol)
   Genes: WP_046551234.1 or WP_046551266.1

55. Nucleoside-diphosphate kinase (ATP:dTDP), EC 2.7.4.6
   ATP + DTDP <=> ADP + DTTP  (cytosol)
   Genes: WP_046550390.1

56. Deoxyuridine kinase (ATP:Deoxyuridine), EC 2.7.1.21
   ATP + Deoxyuridine => ADP + DUMP + H+  (cytosol)

57. 5'-nucleotidase (dUMP), EC 3.1.3.89
   DUMP + H2O => Deoxyuridine + Phosphate  (cytosol)
   Genes: WP_046551450.1

58. 5'-nucleotidase (UMP), EC 3.1.3.5
   H2O + UMP => Phosphate + Uridine  (cytosol)
   Genes: WP_046551450.1 or WP_046551516.1

59. Pyrimidine-nucleoside phosphorylase (uracil), EC 2.4.2.3
   Phosphate + Uridine <=> Alpha-D-Ribose 1-phosphate + Uracil  (cytosol)

60. Uracil phosphoribosyltransferase, EC 2.4.2.9
   5-Phospho-alpha-D-ribose 1-diphosphate + Uracil => Diphosphate + UMP  (cytosol)
   Genes: WP_046550810.1

61. UMP kinase, EC 2.7.4.4
   ATP + UMP <=> ADP + UDP  (cytosol)
   Genes: WP_046550626.1

62. 5'-nucleotidase (dTMP), EC 3.1.3.89
   DTMP + H2O => Phosphate + Thymidine  (cytosol)
   Genes: WP_046551450.1

63. Thymidine kinase (ATP:thymidine), EC 2.7.1.21
   ATP + Thymidine => ADP + DTMP + H+  (cytosol)
   Genes: WP_046551234.1

Genes: WP_046551330.1, WP_046550770.1, WP_046550907.1, WP_046551416.1, WP_046551533.1, WP_046551219.1, WP_046550240.1, WP_084721984.1, WP_046550144.1, WP_046550278.1, WP_046550950.1, WP_046551525.1, WP_052746078.1, WP_052746103.1, WP_052746107.1, WP_052746112.1, WP_084722032.1, WP_084722092.1, WP_046551234.1, WP_046551266.1, WP_046550628.1, WP_046551034.1, WP_046550772.1, WP_046550390.1, WP_046550177.1, WP_046551450.1, WP_046551516.1, WP_046550301.1, WP_046551825.1, WP_046550730.1, WP_046551574.1, WP_046550714.1, WP_046551884.1, WP_046551888.1, WP_046551698.1, WP_046550626.1, WP_046550810.1